Protein biosynthesis > ribosome biogenesis > rRNA biosynthesis > ITS2 rRNA removal
Aquilegia oxysepala, MapMan bin assignment (PLAZA 5.0)

Identifier: 17.1.1.9
Parent bin: Protein biosynthesis > ribosome biogenesis > rRNA biosynthesis
Child terms with annotated genes: Protein biosynthesis > ribosome biogenesis > rRNA biosynthesis > ITS2 rRNA removal > pre-rRNA cleavage factor (LAS1) (3); Protein biosynthesis > ribosome biogenesis > rRNA biosynthesis > ITS2 rRNA removal > polynucleotide kinase (GRC3) (1); Protein biosynthesis > ribosome biogenesis > rRNA biosynthesis > ITS2 rRNA removal > rRNA processing factor (APUM24) (1)

Protein biosynthesis > ribosome biogenesis > rRNA biosynthesis > ITS2 rRNA removal > pre-rRNA cleavage factor (LAS1) (3):
Aqoxy4G01955, Aqoxy1G00386, Aqoxy7G02965

Protein biosynthesis > ribosome biogenesis > rRNA biosynthesis > ITS2 rRNA removal > polynucleotide kinase (GRC3) (1):
Aqoxy3G03184

Protein biosynthesis > ribosome biogenesis > rRNA biosynthesis > ITS2 rRNA removal > rRNA processing factor (APUM24) (1):
Aqoxy5G00804
